# DNA replication - Pseudomonas fitomaticsae
KEGG pathway pfit03030
Organism: Pseudomonas fitomaticsae (Prokaryotes > Bacteria > other Gammaproteobacteria > Pseudomonas)
The steps and any description are KEGG's general ones. This genome's genes are matched to them by orthology.
Class: Genetic Information Processing > Replication and repair

A complex network of interacting proteins and enzymes is required for DNA replication. Generally, DNA replication follows a multistep enzymatic pathway. At the DNA replication fork, a DNA helicase (DnaB or MCM complex) precedes the DNA synthetic machinery and unwinds the duplex parental DNA in cooperation with the SSB or RPA. On the leading strand, replication occurs continuously in a 5 to 3 direction, whereas on the lagging strand, DNA replication occurs discontinuously by synthesis and joining of short Okazaki fragments. In prokaryotes, the leading strand replication apparatus consists of a DNA polymerase (pol III core), a sliding clamp (beta), and a clamp loader (gamma delta complex). The DNA primase (DnaG) is needed to form RNA primers. Normally, during replication of the lagging-strand DNA template, an RNA primer is removed either by an RNase H or by the 5 to 3 exonuclease activity of DNA pol I, and the DNA ligase joins the Okazaki fragments. In eukaryotes, three DNA polymerases (alpha, delta, and epsilon) have been identified. DNA primase forms a permanent complex with DNA polymerase alpha. PCNA and RFC function as a clamp and a clamp loader. FEN 1 and RNase H1 remove the RNA from the Okazaki fragments and DNA ligase I joins the DNA.

Genes
dnaQ (KJY40_12770): DNA polymerase III subunit epsilon [K02342; EC 2.7.7.7]
KJY40_26370: 3'-5' exonuclease [K02342; EC 2.7.7.7]
KJY40_27820: 3'-5' exonuclease [K02342; EC 2.7.7.7]
dnaE (KJY40_06760): DNA polymerase III subunit alpha [K02337; EC 2.7.7.7]
dnaX (KJY40_10390): DNA polymerase III subunit gamma/tau [K02343; EC 2.7.7.7]
KJY40_21675: DNA polymerase III subunit delta' [K02341; EC 2.7.7.7]
KJY40_26545: DNA polymerase III subunit delta [K02340; EC 2.7.7.7]
KJY40_06085: DNA polymerase III subunit chi [K02339; EC 2.7.7.7]
dnaN (KJY40_00975): DNA polymerase III subunit beta [K02338; EC 2.7.7.7]
dnaB (KJY40_03765): replicative DNA helicase [K02314; EC 5.6.2.3]
KJY40_21345: AAA family ATPase [K02314; EC 5.6.2.3]
dnaG (KJY40_27585): DNA primase [K02316; EC 2.7.7.101]
KJY40_22300: single-stranded DNA-binding protein [K03111]
KJY40_27050: single-stranded DNA-binding protein [K03111]
rnhA (KJY40_12760): ribonuclease HI [K03469; EC 3.1.26.4]
rnhB (KJY40_06755): ribonuclease HII [K03470; EC 3.1.26.4]
polA (KJY40_01260): DNA polymerase I [K02335; EC 2.7.7.7]
ligA (KJY40_10365): NAD-dependent DNA ligase LigA [K01972; EC 6.5.1.2]
ligB (KJY40_28290): NAD-dependent DNA ligase LigB [K01972; EC 6.5.1.2]
